Organism: Dictyostelium discoideum

Inferred computationally, by protein orthology, from the curated human pathway; names of forms and residue numbers follow that pathway's proteins.

Steps:

Reaction 1: CYP51A1 demethylates LAN
Inputs: LAN [endoplasmic reticulum membrane] + 3 O2 [cytosol] + 3 NADPH [cytosol] + 3 H+ [cytosol]
Outputs: HCOOH [cytosol] + 4 H2O [cytosol] + 4,4DMCHtOL [endoplasmic reticulum membrane] + 3 NADP+ [cytosol]
Enzyme or catalyst: CYP51A1 (cyp51) [endoplasmic reticulum membrane], oxidoreductase activity, acting on paired donors, with incorporation or reduction of molecular oxygen, reduced flavin or flavoprotein as one donor, and incorporation of one atom of oxygen (EC 1.14.14.1)
Where:
  LAN = lanosterol
  HCOOH = formate
  4,4DMCHtOL = 4,4-dimethyl-5alpha-cholesta-8,14,24-trien-3beta-ol
References, PMID: 20149798, 2007571, 3771545, 11969204, 8619637
Follows, from another pathway: (S)-2,3-epoxysqualene => lanosterol
Leads on, in another pathway, to: 4,4-dimethylcholesta-8(9),14,24-trien-3beta-ol is reduced to 4,4-dimethylcholesta-8(9),24-dien-3beta-ol [LBR]; 4,4-dimethylcholesta-8(9),14,24-trien-3beta-ol is reduced to 4,4-dimethylcholesta-8(9),24-dien-3beta-ol [TM7SF2]; 4,4-dimethylcholesta-8(9),24-dien-3beta-ol is oxidized to 4-methyl,4-carboxycholesta-8(9),24-dien-3beta-ol

Genes (1): cyp51

These steps make up the pathway: Endogenous sterols
Reactome R-DDI-211976; GO: sterol metabolic process (GO:0016125)

Parent pathway: Cytochrome P450 - arranged by substrate type

References, PMID: 15102545, 16584116, 16872679